Glycolysis / Gluconeogenesis - Novilysobacter luteus
KEGG pathway llz00010
Organism: Novilysobacter luteus (Prokaryotes > Bacteria > other Gammaproteobacteria > Novilysobacter)
Genes are placed on KEGG's reference pathway by orthology. The organism may not use every step.
Class: Metabolism > Carbohydrate metabolism

## Glycolysis (Embden-Meyerhof pathway), glucose => pyruvate (module M00001, complete in this genome)
1) alpha-D-Glucose => alpha-D-Glucose 6-phosphate. ATP + alpha-D-Glucose <=> ADP + alpha-D-Glucose 6-phosphate (R01786, EC 2.7.1.2). Catalysed by glucokinase: glk (LYB30171_00147).
2) alpha-D-Glucose 6-phosphate <=> D-Fructose 6-phosphate (R13199, EC 5.3.1.9). Catalysed by glucose-6-phosphate isomerase: pgi (LYB30171_01606).
3) D-Fructose 6-phosphate => D-Fructose 1,6-bisphosphate. ATP + D-Fructose 6-phosphate <=> ADP + D-Fructose 1,6-bisphosphate (R00756, EC 2.7.1.11). Catalysed by ATP-dependent phosphofructokinase / diphosphate-dependent phosphofructokinase: pfp (LYB30171_00558).
4) D-Fructose 1,6-bisphosphate <=> Glycerone phosphate + D-Glyceraldehyde 3-phosphate (R01068, EC 4.1.2.13). Catalysed by fructose-bisphosphate aldolase, class I: fda (LYB30171_00630).
5) Glycerone phosphate <=> D-Glyceraldehyde 3-phosphate. D-Glyceraldehyde 3-phosphate <=> Glycerone phosphate (R01015, EC 5.3.1.1). Catalysed by triosephosphate isomerase (TIM): tpiA (LYB30171_01568).
6) D-Glyceraldehyde 3-phosphate <=> 3-Phospho-D-glyceroyl phosphate. D-Glyceraldehyde 3-phosphate + Orthophosphate + NAD+ <=> 3-Phospho-D-glyceroyl phosphate + NADH + H+ (R01061, EC 1.2.1.12). Catalysed by glyceraldehyde 3-phosphate dehydrogenase (phosphorylating): gapA (LYB30171_00622).
7) 3-Phospho-D-glyceroyl phosphate <=> 3-Phospho-D-glycerate. ATP + 3-Phospho-D-glycerate <=> ADP + 3-Phospho-D-glyceroyl phosphate (R01512, EC 2.7.2.3). Catalysed by phosphoglycerate kinase: pgk (LYB30171_00626).
8) 3-Phospho-D-glycerate <=> 2-Phospho-D-glycerate. 2-Phospho-D-glycerate <=> 3-Phospho-D-glycerate (R01518, EC 5.4.2.12). Catalysed by 2,3-bisphosphoglycerate-independent phosphoglycerate mutase: gpmI (LYB30171_02457).
9) 2-Phospho-D-glycerate <=> Phosphoenolpyruvate. 2-Phospho-D-glycerate <=> Phosphoenolpyruvate + H2O (R00658, EC 4.2.1.11). Catalysed by enolase 1/2/3: eno (LYB30171_01948).
10) Phosphoenolpyruvate => Pyruvate. ATP + Pyruvate <=> ADP + Phosphoenolpyruvate (R00200, EC 2.7.1.40). Catalysed by pyruvate kinase: pykA (LYB30171_00628).

## Gluconeogenesis, oxaloacetate => fructose-6P (module M00003, complete in this genome)
1) Oxaloacetate => Phosphoenolpyruvate. GTP + Oxaloacetate <=> GDP + Phosphoenolpyruvate + CO2 (R00431, EC 4.1.1.32). Catalysed by phosphoenolpyruvate carboxykinase (GTP): pckG (LYB30171_00745). Alternatively: ITP + Oxaloacetate <=> IDP + Phosphoenolpyruvate + CO2 (R00726, EC 4.1.1.32). Catalysed by phosphoenolpyruvate carboxykinase (GTP): pckG.
2) Phosphoenolpyruvate <=> 2-Phospho-D-glycerate. Reaction R00658 (eno), as in step 9 of module M00001.
3) 2-Phospho-D-glycerate <=> 3-Phospho-D-glycerate. Reaction R01518 (gpmI), as in step 8 of module M00001.
4) 3-Phospho-D-glycerate <=> 3-Phospho-D-glyceroyl phosphate. Reaction R01512 (pgk), as in step 7 of module M00001.
5) 3-Phospho-D-glyceroyl phosphate <=> D-Glyceraldehyde 3-phosphate. Reaction R01061 (gapA), as in step 6 of module M00001.
6) D-Glyceraldehyde 3-phosphate <=> Glycerone phosphate. Reaction R01015 (tpiA), as in step 5 of module M00001.
7) Glycerone phosphate + D-Glyceraldehyde 3-phosphate <=> D-Fructose 1,6-bisphosphate. Reaction R01068 (fda), as in step 4 of module M00001.
8) D-Fructose 1,6-bisphosphate => D-Fructose 6-phosphate. D-Fructose 1,6-bisphosphate + H2O <=> D-Fructose 6-phosphate + Orthophosphate (R00762, EC 3.1.3.11). Catalysed by fructose-1,6-bisphosphatase I: fbp (LYB30171_00001).

## Pyruvate oxidation, pyruvate => acetyl-CoA (module M00307, complete in this genome)
1) Pyruvate + Thiamin diphosphate => 2-(alpha-Hydroxyethyl)thiamine diphosphate. Pyruvate + Thiamin diphosphate <=> 2-(alpha-Hydroxyethyl)thiamine diphosphate + CO2 (R00014, EC 1.2.4.1). Catalysed by pyruvate dehydrogenase E1 component: aceE (LYB30171_00355).
2) 2-(alpha-Hydroxyethyl)thiamine diphosphate + Enzyme N6-(lipoyl)lysine <=> [Dihydrolipoyllysine-residue acetyltransferase] S-acetyldihydrolipoyllysine + Thiamin diphosphate (R03270, EC 1.2.4.1). Catalysed by pyruvate dehydrogenase E1 component: aceE.
3) [Dihydrolipoyllysine-residue acetyltransferase] S-acetyldihydrolipoyllysine <=> Acetyl-CoA + Enzyme N6-(dihydrolipoyl)lysine. Acetyl-CoA + Enzyme N6-(dihydrolipoyl)lysine <=> CoA + [Dihydrolipoyllysine-residue acetyltransferase] S-acetyldihydrolipoyllysine (R02569, EC 2.3.1.12). Catalysed by pyruvate dehydrogenase E2 component (dihydrolipoyllysine-residue acetyltransferase): LYB30171_00423.
- Alternative to steps 1-3: Pyruvate => Acetyl-CoA. Pyruvate + CoA + NAD+ <=> Acetyl-CoA + CO2 + NADH + H+ (R00209, EC 1.2.1.104). Catalysed by pyruvate dehydrogenase E1 component: aceE; dihydrolipoyl dehydrogenase: sthA (LYB30171_00425), lpd (LYB30171_01491); pyruvate dehydrogenase E2 component (dihydrolipoyllysine-residue acetyltransferase): LYB30171_00423.
4) Enzyme N6-(dihydrolipoyl)lysine <=> Enzyme N6-(lipoyl)lysine. Enzyme N6-(dihydrolipoyl)lysine + NAD+ <=> Enzyme N6-(lipoyl)lysine + NADH + H+ (R07618, EC 1.8.1.4). Catalysed by dihydrolipoyl dehydrogenase: sthA, lpd.

## Further reactions
- beta-D-Glucose => beta-D-Glucose 6-phosphate. ATP + beta-D-Glucose <=> ADP + beta-D-Glucose 6-phosphate (R01600, EC 2.7.1.2). Catalysed by glucokinase: glk.
- alpha-D-Glucose 6-phosphate <=> beta-D-Glucose 6-phosphate (R02739, EC 5.3.1.9). Catalysed by glucose-6-phosphate isomerase: pgi.
- alpha-D-Glucose 6-phosphate <=> beta-D-Fructose 6-phosphate (R02740, EC 5.3.1.9). Catalysed by glucose-6-phosphate isomerase: pgi.
- D-Fructose 6-phosphate <=> D-Fructose 1,6-bisphosphate. Diphosphate + D-Fructose 6-phosphate <=> Orthophosphate + D-Fructose 1,6-bisphosphate (R00764, EC 2.7.1.90). Catalysed by ATP-dependent phosphofructokinase / diphosphate-dependent phosphofructokinase: pfp.
- Pyruvate <=> Phosphoenolpyruvate. ATP + Pyruvate + H2O <=> AMP + Phosphoenolpyruvate + Orthophosphate (R00199, EC 2.7.9.2). Catalysed by pyruvate, water dikinase: ppsA (LYB30171_01351).
- Acetate => Acetyl-CoA. ATP + Acetate + CoA <=> AMP + Diphosphate + Acetyl-CoA (R00235, EC 6.2.1.1). Catalysed by acetyl-CoA synthetase: acsA (LYB30171_02512).
- Acetaldehyde <=> Acetate. Acetaldehyde + NAD+ + H2O <=> Acetate + NADH + H+ (R00710, EC 1.2.1.3). Catalysed by aldehyde dehydrogenase (NAD+): aldH1 (LYB30171_01543).
- Ethanol <=> Acetaldehyde. Ethanol + NADP+ <=> Acetaldehyde + NADPH + H+ (R00746, EC 1.1.1.2). Catalysed by alcohol dehydrogenase (NADP+): yahK (LYB30171_01722).
- Ethanol <=> Acetaldehyde. Ethanol + NAD+ <=> Acetaldehyde + NADH + H+ (R00754, EC 1.1.1.1). Catalysed by S-(hydroxymethyl)glutathione dehydrogenase / alcohol dehydrogenase: frmA (LYB30171_00318).
- D-Glucose 1-phosphate <=> alpha-D-Glucose 6-phosphate (R00959, EC 5.4.2.2). Catalysed by phosphomannomutase / phosphoglucomutase: glmM_2 (LYB30171_02474).

## Modules complete in this genome
- Glycolysis, core module involving three-carbon compounds (M00002)
- Gluconeogenesis, oxaloacetate => fructose-6P (M00003)
- Glycolysis (Embden-Meyerhof pathway), glucose => pyruvate (M00001)
- Pyruvate oxidation, pyruvate => acetyl-CoA (M00307)
